A KEGG organism pathway
Organism: Vitreoscilla sp. C1 (Prokaryotes > Bacteria > Betaproteobacteria > Vitreoscilla)
The steps and any description are KEGG's general ones. This genome's genes are matched to them by orthology.

## Reaction sequence 1 (genes listed for only part of it)
1. L-Glutamate => 4-Aminobutanoate. Reaction R00261. No gene is listed for this step.
2. 4-Aminobutanoate <=> Succinate semialdehyde. 4-Aminobutanoate + 2-Oxoglutarate <=> Succinate semialdehyde + L-Glutamate (R01648, EC 2.6.1.19). Catalysed by 4-aminobutyrate aminotransferase: ADP71_01330.
3. Succinate semialdehyde => Succinate. Succinate semialdehyde + NAD+ + H2O <=> Succinate + NADH + H+ (R00713, EC 1.2.1.16, 1.2.1.24). Catalysed by succinate-semialdehyde dehydrogenase / glutarate-semialdehyde dehydrogenase: ADP71_01340; succinate-semialdehyde dehydrogenase: ADP71_08170. Alternatively: Succinate semialdehyde + NADP+ + H2O <=> Succinate + NADPH + H+ (R00714, EC 1.2.1.16, 1.2.1.79). Catalysed by succinate-semialdehyde dehydrogenase / glutarate-semialdehyde dehydrogenase: ADP71_01340; succinate-semialdehyde dehydrogenase: ADP71_08170.

## Further reactions
L-Glutamate <=> Ammonia + 2-Oxoglutarate. L-Glutamate + NAD+ + H2O <=> 2-Oxoglutarate + Ammonia + NADH + H+ (R00243, EC 1.4.1.2). Catalysed by glutamate dehydrogenase: ADP71_15730.
L-Glutamate <=> Ammonia + 2-Oxoglutarate. L-Glutamate + NADP+ + H2O <=> 2-Oxoglutarate + Ammonia + NADPH + H+ (R00248, EC 1.4.1.13, 1.4.1.4). Catalysed by glutamate dehydrogenase (NADP+): ADP71_30580; glutamate synthase (NADPH) large chain: ADP71_15080; glutamate synthase (NADPH) small chain: ADP71_15140.
L-Glutamine + 2-Oxoglutarate => L-Glutamate. 2 L-Glutamate + NADP+ <=> L-Glutamine + 2-Oxoglutarate + NADPH + H+ (R00114, EC 1.4.1.13). Catalysed by glutamate synthase (NADPH) large chain: ADP71_15080; glutamate synthase (NADPH) small chain: ADP71_15140.
L-Glutamate => L-Glutamine. ATP + L-Glutamate + Ammonia <=> ADP + Orthophosphate + L-Glutamine (R00253, EC 6.3.1.2). Catalysed by glutamine synthetase: ADP71_08970, ADP71_10770, ADP71_19500, ADP71_22690.
L-Glutamine => Ammonia + L-Glutamate. L-Glutamine + H2O <=> L-Glutamate + Ammonia (R00256, EC 3.5.1.2, 6.3.5.5). Catalysed by carbamoyl-phosphate synthase large subunit: ADP71_00080; carbamoyl-phosphate synthase small subunit: ADP71_00050; phosphoribosylformylglycinamidine synthase subunit PurQ / glutaminase: ADP71_31870.
L-Glutamine => Carbamoyl phosphate. 2 ATP + L-Glutamine + HCO3- + H2O <=> 2 ADP + Orthophosphate + L-Glutamate + Carbamoyl phosphate (R00575, EC 6.3.5.5). Catalysed by carbamoyl-phosphate synthase large subunit: ADP71_00080; carbamoyl-phosphate synthase small subunit: ADP71_00050.
L-Glutamine => D-Glucosamine 6-phosphate. L-Glutamine + D-Fructose 6-phosphate <=> L-Glutamate + D-Glucosamine 6-phosphate (R00768, EC 2.6.1.16). Catalysed by glutamine---fructose-6-phosphate transaminase (isomerizing): ADP71_00560.
L-Glutamine => 5-Phosphoribosylamine. 5-Phosphoribosylamine + Diphosphate + L-Glutamate <=> L-Glutamine + 5-Phospho-alpha-D-ribose 1-diphosphate + H2O (R01072, EC 2.4.2.14). Catalysed by amidophosphoribosyltransferase: ADP71_01660.
(S)-1-Pyrroline-5-carboxylate <=> L-Glutamate. (S)-1-Pyrroline-5-carboxylate + NAD+ + 2 H2O <=> L-Glutamate + NADH + H+ (R00707, EC 1.2.1.88). Catalysed by RHH-type transcriptional regulator, proline utilization regulon repressor / proline dehydrogenase / delta 1-pyrroline-5-carboxylate dehydrogenase: ADP71_10210.
(S)-1-Pyrroline-5-carboxylate <=> L-Glutamate. (S)-1-Pyrroline-5-carboxylate + NADP+ + 2 H2O <=> L-Glutamate + NADPH + H+ (R00708, EC 1.2.1.88). Catalysed by RHH-type transcriptional regulator, proline utilization regulon repressor / proline dehydrogenase / delta 1-pyrroline-5-carboxylate dehydrogenase: ADP71_10210.
L-Aspartate => Oxaloacetate. L-Aspartate + H2O + Oxygen <=> Oxaloacetate + Ammonia + Hydrogen peroxide (R00357, EC 1.4.3.16). Catalysed by L-aspartate oxidase: ADP71_16000.
L-Asparagine => L-Aspartate. L-Asparagine + H2O <=> L-Aspartate + Ammonia (R00485, EC 3.5.1.1). Catalysed by L-asparaginase: ADP71_07160.
L-Aspartate => N6-(1,2-Dicarboxyethyl)-AMP. GTP + IMP + L-Aspartate <=> GDP + Orthophosphate + N6-(1,2-Dicarboxyethyl)-AMP (R01135, EC 6.3.4.4). Catalysed by adenylosuccinate synthase: ADP71_01490.
N6-(1,2-Dicarboxyethyl)-AMP => Fumarate. N6-(1,2-Dicarboxyethyl)-AMP <=> Fumarate + AMP (R01083, EC 4.3.2.2). Catalysed by adenylosuccinate lyase: ADP71_29330.
L-Aspartate => N-Carbamoyl-L-aspartate. Carbamoyl phosphate + L-Aspartate <=> Orthophosphate + N-Carbamoyl-L-aspartate (R01397, EC 2.1.3.2). Catalysed by aspartate carbamoyltransferase catalytic subunit: ADP71_30310; aspartate carbamoyltransferase regulatory subunit: ADP71_30320.
L-Aspartate => N-(L-Arginino)succinate. ATP + L-Citrulline + L-Aspartate <=> AMP + Diphosphate + N-(L-Arginino)succinate (R01954, EC 6.3.4.5). Catalysed by argininosuccinate synthase: ADP71_18760.
N-(L-Arginino)succinate => Fumarate. N-(L-Arginino)succinate <=> Fumarate + L-Arginine (R01086, EC 4.3.2.1). Catalysed by argininosuccinate lyase: ADP71_14540.

Name of this pathway: Alanine, aspartate and glutamate metabolism - Vitreoscilla sp. C1
KEGG pathway vit00250
Class: Metabolism > Amino acid metabolism
